# DNA damage response > base excision repair (BER) > DNA repair protein (XRCC1)

Organism: Marchantia polymorpha
Source: MapMan bin assignment (MapMan store resource 538)

Genes assigned to this bin (1):
- mapoly0044s0047

Identifier: 14.5.7
Parent bin: DNA damage response > base excision repair (BER)
